Citrate cycle (TCA cycle) - Rhodococcus triatomae
KEGG pathway rtm00020
Organism: Rhodococcus triatomae (Prokaryotes > Bacteria > Actinomycetota > Rhodococcus)
Genes are placed on KEGG's reference pathway by orthology. The organism may not use every step.
Class: Metabolism > Carbohydrate metabolism

The citrate cycle (TCA cycle, Krebs cycle) is an important aerobic pathway for the final steps of the oxidation of carbohydrates and fatty acids. The cycle starts with acetyl-CoA, the activated form of acetate, derived from glycolysis and pyruvate oxidation for carbohydrates and from beta oxidation of fatty acids. The two-carbon acetyl group in acetyl-CoA is transferred to the four-carbon compound of oxaloacetate to form the six-carbon compound of citrate. In a series of reactions two carbons in citrate are oxidized to CO2 and the reaction pathway supplies NADH for use in the oxidative phosphorylation and other metabolic processes. The pathway also supplies important precursor metabolites including 2-oxoglutarate. At the end of the cycle the remaining four-carbon part is transformed back to oxaloacetate. According to the genome sequence data, many organisms seem to lack genes for the full cycle, but contain genes for specific segments.

Citrate cycle (TCA cycle, Krebs cycle) (module M00009, complete in this genome)
Step 1: Acetyl-CoA + Oxaloacetate <=> Citrate. Citrate + CoA <=> Acetyl-CoA + H2O + Oxaloacetate (R00351, EC 2.3.3.1, 2.3.3.5). Catalysed by citrate synthase: G4H71_05935, G4H71_05955; 2-methylcitrate synthase: G4H71_17255.
Step 2: Citrate <=> Isocitrate. Citrate <=> cis-Aconitate + H2O (R01325, EC 4.2.1.3). Catalysed by aconitate hydratase A / 2-methylisocitrate dehydratase: acnA (G4H71_21195). Then: Isocitrate <=> cis-Aconitate + H2O (R01900, EC 4.2.1.3). Catalysed by aconitate hydratase A / 2-methylisocitrate dehydratase: acnA. Alternatively: Citrate <=> Isocitrate (R01324, EC 4.2.1.3). Catalysed by aconitate hydratase A / 2-methylisocitrate dehydratase: acnA.
Step 3: Isocitrate => 2-Oxoglutarate. Isocitrate + NADP+ <=> Oxalosuccinate + NADPH + H+ (R01899, EC 1.1.1.42). Catalysed by isocitrate dehydrogenase: G4H71_17385. Then: Oxalosuccinate <=> 2-Oxoglutarate + CO2 (R00268, EC 1.1.1.42). Catalysed by isocitrate dehydrogenase: G4H71_17385. Alternatively: Isocitrate + NADP+ <=> 2-Oxoglutarate + CO2 + NADPH + H+ (R00267, EC 1.1.1.42). Catalysed by isocitrate dehydrogenase: G4H71_17385.
Step 4: 2-Oxoglutarate + Enzyme N6-(lipoyl)lysine => [Dihydrolipoyllysine-residue succinyltransferase] S-succinyldihydrolipoyllysine. 2-Oxoglutarate + Thiamin diphosphate <=> 3-Carboxy-1-hydroxypropyl-ThPP + CO2 (R00621, EC 1.2.4.2). Catalysed by multifunctional 2-oxoglutarate metabolism enzyme: G4H71_03535. Then: 3-Carboxy-1-hydroxypropyl-ThPP + Enzyme N6-(lipoyl)lysine <=> [Dihydrolipoyllysine-residue succinyltransferase] S-succinyldihydrolipoyllysine + Thiamin diphosphate (R03316, EC 1.2.4.2). Catalysed by multifunctional 2-oxoglutarate metabolism enzyme: G4H71_03535. Alternatively: 2-Oxoglutarate + Enzyme N6-(lipoyl)lysine <=> [Dihydrolipoyllysine-residue succinyltransferase] S-succinyldihydrolipoyllysine + CO2 (R01700, EC 1.2.4.2). Catalysed by multifunctional 2-oxoglutarate metabolism enzyme: G4H71_03535.
Step 5: [Dihydrolipoyllysine-residue succinyltransferase] S-succinyldihydrolipoyllysine <=> Succinyl-CoA + Enzyme N6-(dihydrolipoyl)lysine. Succinyl-CoA + Enzyme N6-(dihydrolipoyl)lysine <=> CoA + [Dihydrolipoyllysine-residue succinyltransferase] S-succinyldihydrolipoyllysine (R02570, EC 2.3.1.61). Catalysed by multifunctional 2-oxoglutarate metabolism enzyme: G4H71_03535.
Step 6: Enzyme N6-(dihydrolipoyl)lysine <=> Enzyme N6-(lipoyl)lysine. Enzyme N6-(dihydrolipoyl)lysine + NAD+ <=> Enzyme N6-(lipoyl)lysine + NADH + H+ (R07618, EC 1.8.1.4). Catalysed by dihydrolipoyl dehydrogenase: lpdA (G4H71_14930).
Step 7: Succinyl-CoA <=> Succinate. ATP + Succinate + CoA <=> ADP + Orthophosphate + Succinyl-CoA (R00405, EC 6.2.1.5). Catalysed by succinyl-CoA synthetase alpha subunit: sucD (G4H71_05405); succinyl-CoA synthetase beta subunit: sucC (G4H71_05410).
Step 8: Succinate <=> Fumarate. Quinone + Succinate <=> Hydroquinone + Fumarate (R02164, EC 1.3.5.1). Catalysed by succinate dehydrogenase flavoprotein subunit: G4H71_17435; succinate dehydrogenase iron-sulfur subunit: G4H71_17430; succinate dehydrogenase cytochrome b subunit: sdhC (G4H71_17445); succinate dehydrogenase membrane anchor subunit: G4H71_17440.
Step 9: Fumarate <=> (S)-Malate. (S)-Malate <=> Fumarate + H2O (R01082, EC 4.2.1.2). Catalysed by fumarate hydratase, class I: G4H71_03925; fumarate hydratase, class II: G4H71_04075.
Step 10: (S)-Malate => Oxaloacetate. (S)-Malate + Quinone <=> Oxaloacetate + Hydroquinone (R00361, EC 1.1.5.4). Catalysed by malate dehydrogenase (quinone): mqo (G4H71_19325).

Pyruvate oxidation, pyruvate => acetyl-CoA (module M00307, complete in this genome)
Step 1: Pyruvate + Thiamin diphosphate => 2-(alpha-Hydroxyethyl)thiamine diphosphate. Pyruvate + Thiamin diphosphate <=> 2-(alpha-Hydroxyethyl)thiamine diphosphate + CO2 (R00014, EC 1.2.4.1). Catalysed by pyruvate dehydrogenase E1 component: aceE (G4H71_01300).
Step 2: 2-(alpha-Hydroxyethyl)thiamine diphosphate + Enzyme N6-(lipoyl)lysine <=> [Dihydrolipoyllysine-residue acetyltransferase] S-acetyldihydrolipoyllysine + Thiamin diphosphate (R03270, EC 1.2.4.1). Catalysed by pyruvate dehydrogenase E1 component: aceE.
Step 3: [Dihydrolipoyllysine-residue acetyltransferase] S-acetyldihydrolipoyllysine <=> Acetyl-CoA + Enzyme N6-(dihydrolipoyl)lysine. Acetyl-CoA + Enzyme N6-(dihydrolipoyl)lysine <=> CoA + [Dihydrolipoyllysine-residue acetyltransferase] S-acetyldihydrolipoyllysine (R02569, EC 2.3.1.12). Catalysed by pyruvate dehydrogenase E2 component (dihydrolipoyllysine-residue acetyltransferase): sucB (G4H71_01140).
* Alternative to steps 1-3: Pyruvate => Acetyl-CoA. Pyruvate + CoA + NAD+ <=> Acetyl-CoA + CO2 + NADH + H+ (R00209, EC 1.2.1.104). Catalysed by pyruvate dehydrogenase E1 component: aceE; dihydrolipoyl dehydrogenase: lpdA; pyruvate dehydrogenase E2 component (dihydrolipoyllysine-residue acetyltransferase): sucB.
Step 4: Enzyme N6-(dihydrolipoyl)lysine <=> Enzyme N6-(lipoyl)lysine. Reaction R07618 (lpdA), as in step 6 of module M00009.

Further reactions
* Oxaloacetate => Phosphoenolpyruvate. GTP + Oxaloacetate <=> GDP + Phosphoenolpyruvate + CO2 (R00431, EC 4.1.1.32). Catalysed by phosphoenolpyruvate carboxykinase (GTP): G4H71_12730.
* Oxaloacetate => Phosphoenolpyruvate. ITP + Oxaloacetate <=> IDP + Phosphoenolpyruvate + CO2 (R00726, EC 4.1.1.32). Catalysed by phosphoenolpyruvate carboxykinase (GTP): G4H71_12730.
* Pyruvate => Oxaloacetate. ATP + Pyruvate + HCO3- <=> ADP + Orthophosphate + Oxaloacetate (R00344, EC 6.4.1.1). Catalysed by pyruvate carboxylase: G4H71_18895.

Compounds on the reference map, across all species
Pyruvate; Acetyl-CoA; 2-Oxoglutarate; Oxaloacetate; Succinate; Thiamin diphosphate; Phosphoenolpyruvate; Succinyl-CoA; Fumarate; (S)-Malate; Citrate; Isocitrate; cis-Aconitate; 2-(alpha-Hydroxyethyl)thiamine diphosphate; Oxalosuccinate; 3-Carboxy-1-hydroxypropyl-ThPP; Enzyme N6-(lipoyl)lysine; Enzyme N6-(dihydrolipoyl)lysine; [Dihydrolipoyllysine-residue succinyltransferase] S-succinyldihydrolipoyllysine; [Dihydrolipoyllysine-residue acetyltransferase] S-acetyldihydrolipoyllysine

Modules complete in this genome
* Citrate cycle, first carbon oxidation, oxaloacetate => 2-oxoglutarate (M00010)
* Citrate cycle, second carbon oxidation, 2-oxoglutarate => oxaloacetate (M00011)
* Gluconeogenesis, oxaloacetate => fructose-6P (M00003)
* Citrate cycle (TCA cycle, Krebs cycle) (M00009)
* Pyruvate oxidation, pyruvate => acetyl-CoA (M00307)
* Methylcitrate cycle (M00982)

Related pathways
* Glycolysis / Gluconeogenesis; Ascorbate and aldarate metabolism; Fatty acid biosynthesis; Fatty acid degradation; Oxidative phosphorylation; Arginine biosynthesis; Alanine, aspartate and glutamate metabolism; Valine, leucine and isoleucine degradation; Tyrosine metabolism; D-Amino acid metabolism; Glyoxylate and dicarboxylate metabolism
